UDP-alpha-D-xylose biosynthesis in Fictibacillus phosphorivorans

Class: Nucleotide-sugar biosynthesis. Proteins placed by automatic annotation (unreviewed entries).

Other members. Genes: AWM68_15500 (A0A165MUF8)
